IMP biosynthesis via de novo pathway in Massilia eurypsychrophila

Class: Purine metabolism. Proteins placed by automatic annotation (unreviewed entries).

Sub-pathway: IMP from 5-formamido-1-(5-phospho-D-ribosyl)imidazole-4-carboxamide
Step 1 of 1: IMP cyclohydrolase (EC 3.5.4.10); phosphoribosylaminoimidazolecarboxamide formyltransferase (EC 2.1.2.3). Genes: purH (CR105_09730, A0A2G8THC8)
  IMP + H2O = 5-formamido-1-(5-phospho-D-ribosyl)imidazole-4-carboxamide [RHEA:18445]
  (6R)-10-formyltetrahydrofolate + 5-amino-1-(5-phospho-beta-D-ribosyl)imidazole-4-carboxamide = 5-formamido-1-(5-phospho-D-ribosyl)imidazole-4-carboxamide + (6S)-5,6,7,8-tetrahydrofolate [RHEA:22192]

Sub-pathway: N(1)-(5-phospho-D-ribosyl)glycinamide from 5-phospho-alpha-D-ribose 1-diphosphate
Step 1 of 2: amidophosphoribosyltransferase (EC 2.4.2.14). Genes: purF (CR105_18210, A0A2G8TCD0)
  5-phospho-beta-D-ribosylamine + L-glutamate + diphosphate = 5-phospho-alpha-D-ribose 1-diphosphate + L-glutamine + H2O [RHEA:14905]
Step 2 of 2: phosphoribosylamine--glycine ligase (EC 6.3.4.13). Genes: purD (CR105_13310, A0A2G8TFL3)
  5-phospho-beta-D-ribosylamine + glycine + ATP = N(1)-(5-phospho-beta-D-ribosyl)glycinamide + ADP + phosphate + H(+) [RHEA:17453]

Sub-pathway: N(2)-formyl-N(1)-(5-phospho-D-ribosyl)glycinamide from N(1)-(5-phospho-D-ribosyl)glycinamide (10-formyl THF route)
Step 1 of 1: phosphoribosylglycinamide formyltransferase 1 (EC 2.1.2.2). Genes: purN (CR105_25310, A0A2G8T8B5)
  N(1)-(5-phospho-beta-D-ribosyl)glycinamide + (6R)-10-formyltetrahydrofolate = N(2)-formyl-N(1)-(5-phospho-beta-D-ribosyl)glycinamide + (6S)-5,6,7,8-tetrahydrofolate + H(+) [RHEA:15053]

Sub-pathway: N(2)-formyl-N(1)-(5-phospho-D-ribosyl)glycinamide from N(1)-(5-phospho-D-ribosyl)glycinamide (formate route)
Step 1 of 1: phosphoribosylglycinamide formyltransferase 2 (EC 6.3.1.21). Genes: purT (CR105_14950, A0A2G8TFD1)
  N(1)-(5-phospho-beta-D-ribosyl)glycinamide + formate + ATP = N(2)-formyl-N(1)-(5-phospho-beta-D-ribosyl)glycinamide + ADP + phosphate + H(+) [RHEA:24829]

Sub-pathway: 5-amino-1-(5-phospho-D-ribosyl)imidazole from N(2)-formyl-N(1)-(5-phospho-D-ribosyl)glycinamide
Step 1 of 2: phosphoribosylformylglycinamidine synthase (EC 6.3.5.3). Genes: purL (CR105_11395, A0A2G8TG90)
  N(2)-formyl-N(1)-(5-phospho-beta-D-ribosyl)glycinamide + L-glutamine + ATP + H2O = 2-formamido-N(1)-(5-O-phospho-beta-D-ribosyl)acetamidine + L-glutamate + ADP + phosphate + H(+) [RHEA:17129]
Step 2 of 2: phosphoribosylformylglycinamidine cyclo-ligase (EC 6.3.3.1). Genes: purM (CR105_04535, A0A2G8TJW7)
  2-formamido-N(1)-(5-O-phospho-beta-D-ribosyl)acetamidine + ATP = 5-amino-1-(5-phospho-beta-D-ribosyl)imidazole + ADP + phosphate + H(+) [RHEA:23032]

Sub-pathway: 5-amino-1-(5-phospho-D-ribosyl)imidazole-4-carboxylate from 5-amino-1-(5-phospho-D-ribosyl)imidazole (N5-CAIR route)
Step 1 of 2: 5-(carboxyamino)imidazole ribonucleotide synthase (EC 6.3.4.18). Genes: purK (CR105_04350, A0A2G8TL13)
  5-amino-1-(5-phospho-beta-D-ribosyl)imidazole + hydrogencarbonate + ATP = 5-carboxyamino-1-(5-phospho-D-ribosyl)imidazole + ADP + phosphate + 2 H(+) [RHEA:19317]
Step 2 of 2: 5-(carboxyamino)imidazole ribonucleotide mutase (EC 5.4.99.18). Genes: purE (CR105_04355, A0A2G8TK30)
  5-carboxyamino-1-(5-phospho-D-ribosyl)imidazole + H(+) = 5-amino-1-(5-phospho-D-ribosyl)imidazole-4-carboxylate [RHEA:13193]

Sub-pathway: 5-amino-1-(5-phospho-D-ribosyl)imidazole-4-carboxamide from 5-amino-1-(5-phospho-D-ribosyl)imidazole-4-carboxylate
Step 1 of 2: phosphoribosylaminoimidazolesuccinocarboxamide synthase (EC 6.3.2.6). Genes: purC (CR105_04360, A0A2G8TJU5)
  5-amino-1-(5-phospho-D-ribosyl)imidazole-4-carboxylate + L-aspartate + ATP = (2S)-2-[5-amino-1-(5-phospho-beta-D-ribosyl)imidazole-4-carboxamido]succinate + ADP + phosphate + 2 H(+) [RHEA:22628]
Step 2 of 2: adenylosuccinate lyase (EC 4.3.2.2). Genes: CR105_05310 (A0A2G8TKB8)
  N(6)-(1,2-dicarboxyethyl)-AMP = fumarate + AMP [RHEA:16853]
  (2S)-2-[5-amino-1-(5-phospho-beta-D-ribosyl)imidazole-4-carboxamido]succinate = 5-amino-1-(5-phospho-beta-D-ribosyl)imidazole-4-carboxamide + fumarate [RHEA:23920]

Sub-pathway: formate from 10-formyl-5,6,7,8-tetrahydrofolate
Step 1 of 1: formyltetrahydrofolate deformylase (EC 3.5.1.10). Genes: purU (CR105_16380, A0A2G8TD79)
  (6R)-10-formyltetrahydrofolate + H2O = (6S)-5,6,7,8-tetrahydrofolate + formate + H(+) [RHEA:19833]
